Organism: Hufsiella arboris. Proteins placed by automatic annotation (unreviewed entries).

Sub-pathway: GDP-L-fucose from GDP-alpha-D-mannose
Step 2 of 2: GDP-L-fucose synthase (EC 1.1.1.271). Genes: fcl (GS399_01610, A0A7K1Y4Z4)
  GDP-beta-L-fucose + NADP(+) = GDP-4-dehydro-alpha-D-rhamnose + NADPH + H(+) [RHEA:18885]

Pathway: GDP-L-fucose biosynthesis via de novo pathway (nucleotide-sugar biosynthesis) in Hufsiella arboris.
